Organism: Miscanthus sinensis
Source: MapMan bin assignment (PLAZA 5.0)

Genes assigned to this bin (2):
- Misin08G015800
- MisinT169100

MapMan bin: Phytohormone action > salicylic acid > transport > salicylic acid transporter (EDS5)
Identifier: 11.8.4.1
Parent bin: Phytohormone action > salicylic acid > transport
